mRNA surveillance pathway - Archaeon GW2011_AR10
KEGG pathway agw03015
Organism: Archaeon GW2011_AR10 (Prokaryotes > Archaea > unclassified Archaea)
Genes are placed on KEGG's reference pathway by orthology. The organism may not use every step.
Class: Genetic Information Processing > Translation

The mRNA surveillance pathway is a quality control mechanism that detects and degrades abnormal mRNAs. These pathways include nonsense-mediated mRNA decay (NMD), nonstop mRNA decay (NSD), and no-go decay (NGD). NMD is a mechanism that eliminates mRNAs containing premature translation-termination codons (PTCs). In vertebrates, PTCs trigger efficient NMD when located upstream of an exon junction complex (EJC). Upf3, together with Upf1 and Upf2, may signal the presence of the PTC to the 5'end of the transcript, resulting in decapping and rapid exonucleolytic digestion of the mRNA. In the NSD pathway, which targets mRNAs lacking termination codons, the ribosome is believed to translate through the 3' untranslated region and stall at the end of the poly(A) tail. NSD involves an eRF3-like protein, Ski7p, which is hypothesized to bind the empty A site of the ribosome and recruit the exosome to degrade the mRNA from the 3' end. NGD targets mRNAs with stalls in translation elongation for endonucleolytic cleavage in a process involving the Dom34 and Hbs1 proteins.

Genes:
- QT03_C0001G1296: peptide chain release factor subunit 1 [K03265]
- QT03_C0001G1199: protein pelota [K06965]
